Protein lipoylation via endogenous pathway in Neodiprion lecontei

Class: Protein modification. Proteins placed by automatic annotation (unreviewed entries).

Sub-pathway: protein N(6)-(lipoyl)lysine from octanoyl-[acyl-carrier-protein]
Step 2 of 2: lipoyl synthase (EC 2.8.1.8). Genes: LOC107225418 (A0A6J0C496)
  [[Fe-S] cluster scaffold protein carrying a second [4Fe-4S](2+) cluster] + N(6)-octanoyl-L-lysyl-[protein] + 2 oxidized [2Fe-2S]-[ferredoxin] + 2 S-adenosyl-L-methionine + 4 H(+) = [[Fe-S] cluster scaffold protein] + N(6)-[(R)-dihydrolipoyl]-L-lysyl-[protein] + 4 Fe(3+) + 2 hydrogen sulfide + 2 5'-deoxyadenosine + 2 L-methionine + 2 reduced [2Fe-2S]-[ferredoxin] [RHEA:16585]
